A KEGG organism pathway
Organism: Roseobacter ponti (Prokaryotes > Bacteria > Alphaproteobacteria > Roseobacter)
Projected from a reference pathway through KEGG orthologs, so not all of it need apply to this organism.

Reaction sequence 1:
1. Acetyl-CoA <=> Acetyl phosphate. Acetyl-CoA + Orthophosphate <=> CoA + Acetyl phosphate (R00230, EC 2.3.1.8). Catalysed by phosphate acetyltransferase: pta (G3256_17165).
2. Acetyl phosphate <=> Acetate. ATP + Acetate <=> ADP + Acetyl phosphate (R00315, EC 2.7.2.1). Catalysed by acetate kinase: G3256_10310.

Further reactions:
Sulfoacetaldehyde => Acetyl phosphate + Sulfite. Sulfoacetaldehyde + Orthophosphate <=> Acetyl phosphate + Sulfite (R05651, EC 2.3.3.15). Catalysed by sulfoacetaldehyde acetyltransferase: xsc (G3256_17160).
Sulfoacetate => Sulfoacetyl-CoA. Sulfoacetate + CoA + ATP <=> Sulfoacetyl-CoA + AMP + Diphosphate (R13030, EC 6.2.1.-). Catalysed by sulfoacetate-CoA ligase: G3256_00050.
Sulfoacetyl-CoA => Sulfoacetaldehyde. Sulfoacetaldehyde + CoA + NADP+ <=> Sulfoacetyl-CoA + NADPH + H+ (R09557, EC 1.2.1.81). Catalysed by sulfoacetaldehyde dehydrogenase: G3256_00045.
Taurine => Sulfoacetaldehyde. Taurine + H2O + 2 Ferricytochrome c <=> Sulfoacetaldehyde + Ammonia + 2 Ferrocytochrome c + 2 H+ (R01685, EC 1.4.2.-). Catalysed by taurine dehydrogenase small subunit: G3256_03230; taurine dehydrogenase large subunit: G3256_03225.
Taurine => 5-L-Glutamyl-taurine. (5-L-Glutamyl)-peptide + Taurine <=> Peptide + 5-L-Glutamyl-taurine (R01687, EC 2.3.2.2). Catalysed by gamma-glutamyltranspeptidase / glutathione hydrolase: G3256_01330, G3256_03835, ggt (G3256_14580).
Taurine + Pyruvate <=> Sulfoacetaldehyde + L-Alanine (R05652, EC 2.6.1.77). Catalysed by taurine-pyruvate aminotransferase: G3256_17135.
L-Alanine <=> Pyruvate. L-Alanine + NAD+ + H2O <=> Pyruvate + Ammonia + NADH + H+ (R00396, EC 1.4.1.1). Catalysed by alanine dehydrogenase: ald (G3256_16885).

Name of this pathway: Taurine and hypotaurine metabolism - Roseobacter ponti
KEGG pathway rpon00430
Class: Metabolism > Metabolism of other amino acids

Modules complete in this genome:
Phosphate acetyltransferase-acetate kinase pathway, acetyl-CoA => acetate (M00579)
